Fatty acid activation in Stenotrophomonas daejeonensis JCM 16244
Subsystem of EMBL GEMs Stenotrophomonas daejeonensis JCM 16244, a genome-scale metabolic model of Stenotrophomonas daejeonensis JCM 16244. It holds 3 reactions and 1 gene.
The model file names no subsystems; reactions are grouped by the subsystem or pathway that their identifiers have in BiGG, VMH, KEGG or MetaCyc, so a group may be only a fragment of its pathway.

1. Fatty acid  CoA ligase  hexadecanoate, EC 6.2.1.3
   ATP + CoA + Hexadecanoate (n-C16:0) → AMP + Palmitoyl-CoA (n-C16:0CoA) + Diphosphate  (cytosol)
   Genes: WP_057640343.1

2. Fatty acid  CoA ligase  hexadecenoate
   ATP + CoA + Hexadecenoate (n-C16:1) → AMP + Hexadecenoyl-CoA (n-C16:1CoA) + Diphosphate  (cytosol)
   Genes: WP_057640343.1

3. Fatty acid  CoA ligase  octadecenoate
   ATP + CoA + Octadecenoate (n-C18:1) → AMP + Octadecenoyl-CoA (n-C18:1CoA) + Diphosphate  (cytosol)
   Genes: WP_057640343.1